Path2Models BMID000000140930: Chlorocyclohexane and chlorobenzene degradation
Organism: Volvox carteri f. nagariensis
2 reactions and 2 genes.
The model assigns no subsystems; reactions are grouped by the KEGG pathway of their KEGG reaction, so a group may be only a fragment of its pathway. Arrows are two-way because the pipeline did not curate directions.

1. 4-carboxymethylenebut-2-en-4-olide lactonohydrolase, EC 3.1.1.45
   H2O + 2,5-dichloro-trans-dienelactone <=> H(+) + 2,5-dichloro-4-oxohex-2-enedioate(2-)  (intracellular)
   Genes: VOLCADRAFT_103039 or VOLCADRAFT_97728

2. R05511, EC 3.1.1.45
   H2O + cis-2-chloro-4-carboxylatomethylenebut-2-en-1,4-olide <=> H(+) + 2-chloromaleylacetate  (intracellular)
   Genes: VOLCADRAFT_103039 or VOLCADRAFT_97728

Genes: VOLCADRAFT_103039, VOLCADRAFT_97728